MapMan bin: RNA biosynthesis > transcriptional regulation > transcriptional repression > transcriptional repressor (TIE/SPL)
Species: Saccharum spontaneum
Database: MapMan bin assignment (PLAZA 5.0)
Identifier: 15.5.51.4
Parent bin: RNA biosynthesis > transcriptional regulation > transcriptional repression

Genes assigned to this bin (13):
Sspon.01G0010850-1A, Sspon.01G0010860-1T, Sspon.03G0023880-1A, Sspon.03G0023880-2B, Sspon.03G0023880-3D, Sspon.03G0024850-1A, Sspon.03G0024850-2B, Sspon.03G0024850-3D, Sspon.07G0002360-1A, Sspon.07G0002360-1P, Sspon.07G0002360-3C, Sspon.07G0004730-1A, Sspon.07G0004730-2D
